EMBL GEMs Planctopirus limnophila DSM 3776: Fatty acid activation
Organism: Planctopirus limnophila DSM 3776
3 reactions and 1 gene.
The model file names no subsystems; reactions are grouped by the subsystem or pathway that their identifiers have in BiGG, VMH, KEGG or MetaCyc, so a group may be only a fragment of its pathway.

reaction | equation | compartment | EC | gene rule | PMID
FACOAL160: Fatty acid  CoA ligase  hexadecanoate | ATP + CoA + Hexadecanoate (n-C16:0) -> AMP + Palmitoyl-CoA (n-C16:0CoA) + Diphosphate | cytosol | 6.2.1.3 | WP_013111841.1 | -
FACOAL161: Fatty acid  CoA ligase  hexadecenoate | ATP + CoA + Hexadecenoate (n-C16:1) -> AMP + Hexadecenoyl-CoA (n-C16:1CoA) + Diphosphate | cytosol | - | WP_013111841.1 | -
FACOAL181: Fatty acid  CoA ligase  octadecenoate | ATP + CoA + Octadecenoate (n-C18:1) -> AMP + Octadecenoyl-CoA (n-C18:1CoA) + Diphosphate | cytosol | - | WP_013111841.1 | -